jasmonoyl-L-isoleucine inactivation

Organism: Phaseolus vulgaris
Source: CommonbeanCyc enzyme list, placed on PMN pathways by enzyme name (computationally predicted pathway/genome database)

Identifier: PWY-7859
Pathway class: Metabolite Inactivation
Linked pathways: (+)-7-epi-jasmonoyl-L-isoleucine -> jasmonoyl-amino acid conjugates biosynthesis I
Expected taxonomic range: Viridiplantae
Expected taxonomic range: Viridiplantae
References: PMID 27459369, 17995915, 21576464, 25210037, 24467969, 12637544

Summary (from the reference record of this pathway):
Jasmonates, including the conjugate jasmonoyl-L-isoleucine (JA-ILe), are an important class of compounds, related to jasmonic acid, found in many, if not all, plant species. These compounds may participate in a number of biological processes including resistance to herbivores and some pathogens, senescence, reproductive development, and protection against ozone [PMID 16807821, 17513307, 19025383]. The hormonal action of jasmonate is controlled by the precise balance between its biosynthesis and inactivation. One of the main inactivation pathways is the oxidation of jasmonoyl-L-isoleucine at the C-12 position. Three successive oxidation steps, catalyzed by cytochromes P450 CYP94B3 and CYP94C1, can convert the compound to (+)-7-epi-12-hydroxyjasmonoyl-L-isoleucine (12-OHJA), (+)-7-epi-12-oxojasmonoyl-L-isoleucine and (+)-7-epi-12-hydroxy-12-oxojasmonoyl-L-isoleucine [PMID 22215670, 26164240]. The biological role of 12-OHJA is ambiguous. It has been shown to induce tuber formation in potatoes. It appears not to effect root growth and germination in tomato [PMID 17995915], although it does prompt distinct sets of transcriptional changes in that plant [PMID 17995915]. 12OH-JA-Ile is less effective than JA-Ile in promoting COI1-JAZ interaction, although it still maintains some activity as a receptor ligand [PMID 21576464]. 12COOH-JA-Ile, on the other hand, is completely inactive in promoting COI1-JAZ interaction [PMID 25210037]. A branching point exists at the level of (+)-7-epi-12-hydroxyjasmonoyl-L-isoleucine due to the action of hydrolases encoded by the ILL4 and ILL6 genes, which liberate the isoleucyl group, generating cis-tuberonic acid, which so far appears to be inactive. cis-tuberonic acid is known to be sulfated into a 12-hydroxyjasmonate sulfate (12-OHJA) [PMID 17995915] and glucosylated into cis-tuberonic acid glucoside [PMID 24467969]. No biological activity has been attributed to the sulfated 12-OHJA derivative. Unlike methyl JA, a 12-hydroxyjasmonate sulfate does not inhibit germination or root elongation in tomato seedlings [PMID 17995915]. Its fate is also not clear, but it is not likely to be a hydrolyzable storage form of hydroxyjasmonate because the Arabidopsis genome is not predicted to encode sulfatases [PMID 12637544].

Reaction steps:
1. (+)-7-epi-jasmonoyl-L-isoleucine + NADPH + dioxygen + H+ => (+)-7-epi-12-hydroxyjasmonoyl-L-isoleucine + NADP+ + H2O (EC 1.14.13; RXN-12421)
   enzyme: jasmonoyl-L-amino acid 12-hydroxylase, encoded by Phvul.007G179000, Phvul.010G074400, Phvul.001G118600, Phvul.001G158100, Phvul.001G094200, Phvul.001G157900
2. (+)-7-epi-12-hydroxyjasmonoyl-L-isoleucine + a reduced [NADPH-hemoprotein reductase] + dioxygen => (+)-7-epi-12-oxojasmonoyl-L-isoleucine + an oxidized [NADPH-hemoprotein reductase] + 2 H2O (RXN-18479)
   no enzyme is linked to this step in the database
3. (+)-7-epi-12-oxojasmonoyl-L-isoleucine + a reduced [NADPH-hemoprotein reductase] + dioxygen => (+)-7-epi-12-hydroxy-12-oxojasmonoyl-L-isoleucine + H2O + an oxidized [NADPH-hemoprotein reductase] + H+ (RXN-18480)
   no enzyme is linked to this step in the database
4. (+)-7-epi-12-hydroxyjasmonoyl-L-isoleucine + H2O => cis-tuberonic acid + L-isoleucine (EC 3.5.1.127; RXN-18481)
   enzyme: jasmonoyl-L-isoleucine hydrolase, encoded by Phvul.010G142600, Phvul.010G142700, Phvul.003G055600, Phvul.005G161700, Phvul.009G127200
   follows step 1
5. UDP-α-D-glucose + cis-tuberonic acid => cis-tuberonic acid glucoside + UDP + H+ (EC 2.4.1.-; RXN-18482)
   no enzyme is linked to this step in the database
6. tuberonic acid + 3'-phosphoadenylyl-sulfate => adenosine 3',5'-bisphosphate + a 12-hydroxyjasmonate sulfate + H+ (EC 2.8.2; RXN-10451)
   enzyme: 12-hydroxyjasmonate sulfotransferase, encoded by Phvul.011G200600, Phvul.011G199100, Phvul.011G189100, Phvul.011G198600, Phvul.011G199900, Phvul.011G200500, Phvul.011G198900, Phvul.011G199400, Phvul.011G111600, Phvul.011G188801, Phvul.011G199200, Phvul.011G199500, Phvul.011G199600, Phvul.011G199800, Phvul.011G198700, Phvul.010G091300, Phvul.011G199000, Phvul.011G199300, Phvul.011G207500
   follows step 4

Genes (30): Phvul.007G179000, Phvul.010G074400, Phvul.001G118600, Phvul.001G158100, Phvul.001G094200, Phvul.001G157900, Phvul.010G142600, Phvul.010G142700, Phvul.003G055600, Phvul.005G161700, Phvul.009G127200, Phvul.011G200600, Phvul.011G199100, Phvul.011G189100, Phvul.011G198600, Phvul.011G199900, Phvul.011G200500, Phvul.011G198900, Phvul.011G199400, Phvul.011G111600, Phvul.011G188801, Phvul.011G199200, Phvul.011G199500, Phvul.011G199600, Phvul.011G199800, Phvul.011G198700, Phvul.010G091300, Phvul.011G199000, Phvul.011G199300, Phvul.011G207500
